AMP biosynthesis via salvage pathway in Cognatilysobacter lacus

Class: Purine metabolism. Proteins placed by automatic annotation (unreviewed entries).

Sub-pathway: AMP from ADP
Step 1 of 1: adenylate kinase (EC 2.7.4.3). Genes: adk (FW784_03435, A0A5D8Z8E9)
  AMP + ATP = 2 ADP [RHEA:12973]
